Organism: Oryza punctata
Source: OpunctataCyc enzyme list, placed on PMN pathways by enzyme name (computationally predicted pathway/genome database)

Reactions in order:
1. 2 L-arginine + 3 NADPH + H+ + 4 dioxygen => 2 L-citrulline + 2 nitric oxide + 3 NADP+ + 4 H2O (EC 1.14.13.39)
   enzyme: nitric oxide synthase, encoded by OPUNC09G06380, OPUNC02G00060, OPUNC06G12560
   follows step 3
2. L-aspartate + L-citrulline + ATP => H+ + L-arginino-succinate + diphosphate + AMP (EC 6.3.4.5)
   enzyme: argininosuccinate synthase, encoded by OPUNC11G09610, OPUNC12G06470
3. L-arginino-succinate => L-arginine + fumarate (EC 4.3.2.1)
   enzyme: argininosuccinate lyase, encoded by OPUNC03G14010, OPUNC03G30820, OPUNC03G36490

Genes (8): OPUNC09G06380, OPUNC02G00060, OPUNC06G12560, OPUNC11G09610, OPUNC12G06470, OPUNC03G14010, OPUNC03G30820, OPUNC03G36490

This is the pathway nitric oxide biosynthesis II (mammals)

Identifier: PWY-4983
Synonyms: L-citrulline-NO cycle; L-citrulline-nitric oxide cycle
Pathway class: L-arginine Degradation; Nitric Oxide Biosynthesis; L-arginine Biosynthesis
Evidence in the reference record: computational

Summary (from the reference record of this pathway):
General background: The metabolism of L-arginine comprises various pathways that overlap and interconnect with each other such as the arginine biosynthesis II (acetyl cycle), urea cycle and the citrulline-nitric oxide cycle (this pathway). Nitric oxide (NO), the main product of this cycle, has been established for some time as a unique type of biological messenger in animal cells [PMID 17513437]. Moreover, also plants have been shown to produce NO in a variety of biochemical and chemical processes. NO has been reported to play an important role in signal transduction pathways and is included in such vital physiological responses as modulation of hormonal, wounding and defense responses, and regulation of cell death [PMID 11286923] [PMID 15231269]. About the pathway: The biosynthesis of NO in both plants and animals is primarily catalyzed by nitric oxide synthase (NOS). The debate whether or not NOS exists and operates in plants is ongoing. However, a nitric oxide synthase (AtNOS1) producing NO while converting L-arginine to citrulline has been identified and partially characterized in Arabidopsis thaliana [PMID 14526079]. Nevertheless, the controversies about the enzyme [PMID 17030145] demands further investigation to shed light on biosynthesis and regulation of NO production in plants. Argininosuccinate synthetase (ASS, EC 6.3.4.5) catalyses the condensation of citrulline and aspartate to form argininosuccinate, the immediate precursor of arginine. This enzyme has not yet been identified in Arabidopsis thaliana but the presence of argininosuccinate in Arabidopsis substantiates the existence of the reaction. The final step, the reversible conversion of argininosuccinate to arginate and fumarate catalyzed by the argininosuccinate lyase has been demonstrated in Arabidopsis; the enzyme was partially purified and characterized from Arabidopsis leaves [PMID 17651442]. This enzyme, together with argininosuccinate synthetase is also constituent of the arginine biosynthesis and the urea cycle indicating the complex regulation of these pathways in plants.
